Phosphotransferase system (PTS) - Rossellomorea marisflavi
KEGG pathway rmf02060
Organism: Rossellomorea marisflavi (Prokaryotes > Bacteria > Bacilli > Rossellomorea)
Projected from a reference pathway through KEGG orthologs, so not all of it need apply to this organism.
Class: Environmental Information Processing > Membrane transport

The phosphoenolpyruvate (PEP)-dependent phosphotransferase system (PTS) is a major mechanism used by bacteria for uptake of carbohydrates, particularly hexoses, hexitols, and disaccharides, where the source of energy is from PEP. The PTS consists of two general components, enzyme I (EI) and histidine phosphocarrier protein (HPr), and of membrane-bound sugar specific permeases (enzymes II). Each enzyme II (EII) complex consists of one or two hydrophobic integral membrane domains (domains C and D) and two hydrophilic domains (domains A and B). EII complexes may exist as distinct proteins or as a single multidomain protein. The PTS catalyzes the uptake of carbohydrates and their conversion into their respective phosphoesters during transport. There are four successive phosphoryl transfers in the PTS. Initial autophosphorylation of EI, using PEP as a substrate, is followed by transfer of the phosphoryl group from EI to HPr. EIIA catalyzes the self-phosphoryl transfer from HPr after which the phosphoryl group is transferred to histidine or cysteine residues of EIIB. The sugar is transported through the membrane-bound EIIC and is phosphorylated by the appropriate sugar-specific EIIB.

Interactions and regulation (reference wiring, genes placed by orthology)
  Key: -> activation, -| inhibition, => induced expression, =| repressed expression, --- binding, -+- dissociation, ..> indirect effect, -/- lost interaction, ... state change.
  ptsP -> D5E69_09110 [ptsH] (phosphorylation)
  D5E69_09110 [ptsH] -> D5E69_13000 [crr]; D5E69_07125 [nagE]; the complex of D5E69_21715 [malX] + D5E69_13000 [crr]; D5E69_06730 [scrA]/D5E69_22850 [scrA]; D5E69_21770 [bglF]/D5E69_22115 [bglF]/D5E69_22290 [bglF]; the complex of treP + D5E69_13000 [crr]; the complex of celB/D5E69_07090 [celB] + D5E69_07085 [celA]/D5E69_19710 [celA] + celC/D5E69_07075 [celC]; D5E69_05980 [mtlA]; D5E69_05940 [gatC]; D5E69_11935 [ptsG]; D5E69_20115 [manP] (phosphorylation)
  D5E69_13000 [crr] is linked to D-Glucose 6-phosphate (relation type not given)
  D5E69_11935 [ptsG] is linked to D-Glucose 6-phosphate (relation type not given)
  D5E69_07125 [nagE] is linked to N-Acetyl-D-glucosamine 6-phosphate (relation type not given)
  The complex of D5E69_21715 [malX] + D5E69_13000 [crr] is linked to Maltose 6'-phosphate/D-Glucose 6-phosphate (relation type not given)
  D5E69_21770 [bglF]/D5E69_22115 [bglF]/D5E69_22290 [bglF] is linked to Arbutin 6-phosphate/Salicin 6-phosphate (relation type not given)
  D5E69_06730 [scrA]/D5E69_22850 [scrA] is linked to Sucrose 6-phosphate (relation type not given)
  D5E69_13000 [crr] is linked to Arbutin 6-phosphate/Salicin 6-phosphate/6-Phospho-beta-D-glucosyl-(1,4)-D-glucose (relation type not given)
  D5E69_13000 [crr] is linked to N-Acetylmuramic acid 6-phosphate (relation type not given)
  The complex of treP + D5E69_13000 [crr] is linked to alpha,alpha'-Trehalose 6-phosphate (relation type not given)
  D5E69_20115 [manP] -> D-Mannose 6-phosphate (phosphorylation)
  D5E69_05980 [mtlA] is linked to D-Mannitol 1-phosphate (relation type not given)
  D5E69_05940 [gatC] is linked to D-Galactose 6-phosphate (relation type not given)
  The complex of celB/D5E69_07090 [celB] + D5E69_07085 [celA]/D5E69_19710 [celA] + celC/D5E69_07075 [celC] is linked to N,N'-Diacetylchitobiose 6'-phosphate/6-Phospho-beta-D-glucosyl-(1,4)-D-glucose (relation type not given)
  D5E69_09110 [ptsH] -> D5E69_01845 [fruA] group (D5E69_01845 [fruA], D5E69_02910 [fruA], D5E69_17210 [fruA], D5E69_01835 [fruAb], D5E69_02905 [fruAb], D5E69_01830 [fruB], D5E69_01840 [fruB], D5E69_02900 [fruB]) (phosphorylation)
  D-Glucose is linked to D5E69_13000 [crr] (relation type not given)
  pfkB is linked to beta-D-Fructose 1,6-bisphosphate (relation type not given)
  N-Acetyl-D-glucosamine is linked to D5E69_07125 [nagE] (relation type not given)
  Maltose/D-Glucose is linked to the complex of D5E69_21715 [malX] + D5E69_13000 [crr] (relation type not given)
  D-Glucose/D-Glucoside is linked to D5E69_11935 [ptsG] (relation type not given)
  Sucrose is linked to D5E69_06730 [scrA]/D5E69_22850 [scrA] (relation type not given)
  Arbutin/Salicin is linked to D5E69_21770 [bglF]/D5E69_22115 [bglF]/D5E69_22290 [bglF] (relation type not given)
  Arbutin/Salicin/Cellobiose is linked to D5E69_13000 [crr] (relation type not given)
  alpha,alpha-Trehalose is linked to the complex of treP + D5E69_13000 [crr] (relation type not given)
  N-Acetylmuramate is linked to D5E69_13000 [crr] (relation type not given)
  Mannitol is linked to D5E69_05980 [mtlA] (relation type not given)
  D-Mannose -> D5E69_20115 [manP] (phosphorylation)
  D-Galactose is linked to D5E69_05940 [gatC] (relation type not given)
  Cellobiose/Chitobiose is linked to the complex of celB/D5E69_07090 [celB] + D5E69_07085 [celA]/D5E69_19710 [celA] + celC/D5E69_07075 [celC] (relation type not given)

Genes
  ptsP (D5E69_09115): phosphoenolpyruvate--protein phosphotransferase [K08483; EC 2.7.3.9]
  D5E69_09110: phosphocarrier protein HPr [K02784]
  D5E69_11935: PTS transporter subunit EIIC [K20118; EC 2.7.1.199]
  D5E69_13000: PTS glucose transporter subunit IIA [K02777; EC 2.7.1.-]
  D5E69_07125: PTS transporter subunit EIIC [K02804; EC 2.7.1.193]
  D5E69_21715: PTS glucose transporter subunit IIBC [K02791; EC 2.7.1.199, 2.7.1.208]
  D5E69_03345: PTS system transporter subunit IICB [K20108; EC 2.7.1.208]
  D5E69_06730: PTS sugar transporter subunit IIA [K02810; EC 2.7.1.211]
  D5E69_22850: PTS transporter subunit EIIC [K02810; EC 2.7.1.211]
  D5E69_21770: PTS beta-glucoside transporter subunit IIABC [K02757; EC 2.7.1.-]
  D5E69_22115: PTS transporter subunit EIIC [K02757; EC 2.7.1.-]
  D5E69_22290: PTS transporter subunit EIIC [K02757; EC 2.7.1.-]
  treP (D5E69_20430): PTS system trehalose-specific EIIBC component [K02819; EC 2.7.1.201]
  D5E69_20115: PTS mannose transporter subunit IIABC [K25814; EC 2.7.1.191]
  D5E69_05980: PTS mannitol transporter subunit IICBA [K02800; EC 2.7.1.197]
  D5E69_07075: PTS lactose/cellobiose transporter subunit IIA [K02759; EC 2.7.1.196, 2.7.1.205]
  celC (D5E69_19700): PTS cellobiose transporter subunit IIA [K02759; EC 2.7.1.196, 2.7.1.205]
  D5E69_07085: PTS sugar transporter subunit IIB [K02760; EC 2.7.1.196, 2.7.1.205]
  D5E69_19710: PTS sugar transporter subunit IIB [K02760; EC 2.7.1.196, 2.7.1.205]
  D5E69_07090: PTS transporter subunit EIIC [K02761]
  celB (D5E69_19705): PTS cellobiose transporter subunit IIC [K02761]
  D5E69_05940: PTS galactitol transporter subunit IIC [K20114]
  D5E69_01845: PTS fructose transporter subunit IIC [K02770; EC 2.7.1.202]
  D5E69_02910: PTS transporter subunit EIIC [K02770; EC 2.7.1.202]
  D5E69_17210: PTS transporter subunit EIIA [K02770; EC 2.7.1.202]
  D5E69_01835: PTS fructose transporter subunit IIB [K02769; EC 2.7.1.202]
  D5E69_02905: PTS fructose transporter subunit IIB [K02769; EC 2.7.1.202]
  D5E69_01830: PTS transporter subunit EIIA [K02768; EC 2.7.1.202]
  D5E69_01840: PTS fructose transporter subunit IIA [K02768; EC 2.7.1.202]
  D5E69_02900: PTS transporter subunit EIIA [K02768; EC 2.7.1.202]
  pfkB (D5E69_17215): 1-phosphofructokinase [K00882; EC 2.7.1.56]
